UMP biosynthesis via de novo pathway in Jannaschia donghaensis

Class: Pyrimidine metabolism. Proteins placed by automatic annotation (unreviewed entries).

Sub-pathway: (S)-dihydroorotate from bicarbonate
Step 1 of 3: carbamoyl-phosphate synthase (glutamine-hydrolyzing) (EC 6.3.5.5); glutaminase (EC 3.5.1.2). Genes: carA (JDO7802_02205, A0A0M6YLN5)
  hydrogencarbonate + L-glutamine + 2 ATP + H2O = carbamoyl phosphate + L-glutamate + 2 ADP + phosphate + 2 H(+) [RHEA:18633]
  L-glutamine + H2O = L-glutamate + NH4(+) [RHEA:15889]
Step 1 of 3: carbamoyl-phosphate synthase (glutamine-hydrolyzing) (EC 6.3.5.5); carbamoyl-phosphate synthase (ammonia) (EC 6.3.4.16). Genes: carB (JDO7802_00718, A0A0M6YFK5)
  hydrogencarbonate + L-glutamine + 2 ATP + H2O = carbamoyl phosphate + L-glutamate + 2 ADP + phosphate + 2 H(+) [RHEA:18633]
  hydrogencarbonate + NH4(+) + 2 ATP = carbamoyl phosphate + 2 ADP + phosphate + 2 H(+) [RHEA:18029]
Step 2 of 3: aspartate carbamoyltransferase (EC 2.1.3.2). Genes: pyrB (JDO7802_01797, A0A0M6YIJ8)
  carbamoyl phosphate + L-aspartate = N-carbamoyl-L-aspartate + phosphate + H(+) [RHEA:20013]
Step 3 of 3: dihydroorotase (EC 3.5.2.3). Genes: pyrC_2 (JDO7802_02906, A0A0M6YMJ5)
  (S)-dihydroorotate + H2O = N-carbamoyl-L-aspartate + H(+) [RHEA:24296]

Sub-pathway: orotate from (S)-dihydroorotate (quinone route)
Step 1 of 1: dihydroorotate dehydrogenase (quinone) (EC 1.3.5.2). Genes: pyrD (JDO7802_02463, A0A0M6YKU8)
  (S)-dihydroorotate + a quinone = orotate + a quinol [RHEA:30187]

Sub-pathway: UMP from orotate
Step 1 of 2: orotate phosphoribosyltransferase (EC 2.4.2.10). Genes: pyrE (JDO7802_02907, A0A0M6YPD1)
  orotidine 5'-phosphate + diphosphate = orotate + 5-phospho-alpha-D-ribose 1-diphosphate [RHEA:10380]
Step 2 of 2: orotidine-5'-phosphate decarboxylase (EC 4.1.1.23). Genes: pyrF (JDO7802_01688, A0A0M6YJJ9)
  orotidine 5'-phosphate + H(+) = UMP + CO2 [RHEA:11596]
